GMP biosynthesis in Chryseobacterium piperi

Class: Purine metabolism. Proteins placed by automatic annotation (unreviewed entries).

Sub-pathway: GMP from XMP (L-Gln route)
Step 1 of 1: GMP synthase (glutamine-hydrolyzing) (EC 6.3.5.2). Genes: guaA (IQ37_12750, A0A086B7R4)
  XMP + L-glutamine + ATP + H2O = GMP + L-glutamate + AMP + diphosphate + 2 H(+) [RHEA:11680]
